Folate transport and metabolism - Staphylococcus schweitzeri
KEGG pathway ssh04981
Organism: Staphylococcus schweitzeri (Prokaryotes > Bacteria > Bacilli > Staphylococcus)
Derived from the reference map by orthology, which does not show that the pathway is active here.
Class: Organismal Systems > Digestive system

## Genes
  yqgN (NCTC13712_01547): 5-formyltetrahydrofolate cyclo-ligase family protein [K01934; EC 6.3.3.2]
  folA (NCTC13712_01418): Dihydrofolate reductase [K00287; EC 1.5.1.3]
  glyA (NCTC13712_02054): Pyridoxal-phosphate-dependent serine hydroxymethyltransferase [K00600; EC 2.1.2.1]
  thyA (NCTC13712_01419): Thymidylate synthase [K00560; EC 2.1.1.45]
